# Fanconi anemia pathway - Oncorhynchus clarkii lewisi (westslope cutthroat trout)
KEGG pathway ocla03460
Organism: Oncorhynchus clarkii lewisi (westslope cutthroat trout) (Eukaryotes > Animals > Fishes > other Teleostei)
Genes are placed on KEGG's reference pathway by orthology. The organism may not use every step.
Class: Genetic Information Processing > Replication and repair

The Fanconi anemia pathway is required for the efficient repair of damaged DNA, especially interstrand cross-links (ICLs). DNA ICL is directly recognized by FANCM and associated proteins, that recruit the FA core complex. The FA core complex monoubiquitinates FANCD2 and FANCI. The monoubiquitinated FANCD2/FANCI becomes an active form and interacts with a series of DNA repair proteins and facilitates downstream repair pathways. Fanconi anemia is caused by mutations in one of at least 13 FA genes and is characterized by congenital growth abnormalities, bone marrow failure and cancer predisposition.

Interactions and regulation (reference wiring, genes placed by orthology)
- Key: -> activation, -| inhibition, => induced expression, =| repressed expression, --- binding, -+- dissociation, ..> indirect effect, -/- lost interaction, ... state change.
- The complex of atrip + atr phosphorylates fancm, fancg and fanci
- fancm --- 139374907 [FAAP24]; cenps
- 139374907 [FAAP24] --- telo2
- telo2 -> atr
- atr phosphorylates 139368206 [BRCA1]
- usp1 -| fancl
- The complex of fancm + fancg + fancl + faap100 + ube2t + cenps + fancc + 139374907 [FAAP24] + 139417276 [HES1] + fance + fancf ubiquitinates fanci and fancd2
- fancd2 -> brca2; fan1
- fan1 -> the complex of mlh1 + pms2
- the complex of blm + rmi1 + rmi2 + top3b/top3a/139421680 [TOP3] --- fancm
- 139385817 [BRIP1] --- brca2
- 139385817 [BRIP1] -> the complex of mlh1 + pms2
- brca2 -> rad51c

Genes
- rev3l (139407055): DNA polymerase zeta catalytic subunit [K02350; EC 2.7.7.7]
- 139415069: DNA polymerase zeta catalytic subunit-like [K02350; EC 2.7.7.7]
- top3b (139411890): DNA topoisomerase 3-beta-1 [K03165; EC 5.6.2.1]
- 139421680: DNA topoisomerase 3-alpha-like [K03165; EC 5.6.2.1]
- top3a (139421681): DNA topoisomerase 3-alpha [K03165; EC 5.6.2.1]
- polh (139411594): DNA polymerase eta [K03509; EC 2.7.7.7]
- poli (139410747): DNA polymerase iota isoform X1 [K03510; EC 2.7.7.7]
- 139390033: DNA polymerase kappa-like [K03511; EC 2.7.7.7]
- polk (139412035): DNA polymerase kappa [K03511; EC 2.7.7.7]
- 139417276: transcription factor HES-4-B-like isoform X1 [K06054]
- atr (139373095): serine/threonine-protein kinase ATR isoform X1 [K06640; EC 2.7.11.1]
- mlh1 (139409346): DNA mismatch repair protein MLH1 [K08734]
- brca2 (139393272): breast cancer 2 susceptibility protein [K08775]
- mus81 (139415820): crossover junction endonuclease MUS81 [K08991; EC 3.1.22.-]
- slx4 (139424429): structure-specific endonuclease subunit SLX4 (BTB/POZ domain-containing protein 12) [K10484]
- 139368206: breast cancer type 1 susceptibility protein homolog [K10605; EC 2.3.2.27]
- fancl (139411495): E3 ubiquitin-protein ligase FANCL isoform X1 [K10606; EC 2.3.2.27]
- ercc4 (139376716): DNA excision repair protein ERCC-4 [K10848; EC 3.1.-.-]
- ercc1 (139380349): DNA excision repair protein ERCC-1 [K10849]
- pms2 (139376748): DNA mismatch repair protein PMS2 [K10858]
- rad51c (139418200): RAD51-like protein 2 [K10870]
- fancc (139411121): fanconi anemia group C protein [K10890]
- fancd2 (139371047): fanconi anemia group D2 protein [K10891]
- fance (139416879): fanconi anemia group E protein [K10892]
- fancf (139407539): fanconi anemia group F protein [K10893]
- fancg (139412028): fanconi anemia group G protein [K10894]
- fanci (139373605): fanconi anemia group I protein [K10895]
- fancm (139383244): fanconi anemia group M protein [K10896]
- 139374907: fanconi anemia-associated protein [K10898]
- blm (139372299): recQ-like DNA helicase BLM isoform X1 [K10901; EC 5.6.2.4]
- atrip (139413924): ATR interacting protein [K10905]
- rmi1 (139411937): RecQ-mediated genome instability protein 1 [K10990]
- faap100 (139375659): fanconi anemia core complex 100 kDa subunit [K10993]
- telo2 (139376488): telomere length regulation protein [K11137]
- cenps (139371332): centromere protein S [K11511]
- usp1 (139409487): ubiquitin carboxyl-terminal hydrolase 1 isoform X1 [K11832; EC 3.4.19.12]
- ube2t (139417446): ubiquitin-conjugating enzyme E2 T isoform X1 [K13960; EC 2.3.2.23]
- slx1b (139416211): structure-specific endonuclease subunit SLX1 [K15078; EC 3.6.1.-]
- 139385817: Fanconi anemia group J protein homolog [K15362; EC 5.6.2.3]
- fan1 (139407545): fanconi-associated nuclease 1 isoform X1 [K15363; EC 3.1.21.-, 3.1.4.1]
- rmi2 (139423947): RecQ-mediated genome instability protein 2 [K15365]
- poln (139379190): DNA polymerase nu [K16618; EC 2.7.7.7]
